Organism: Arachis ipaensis
Source: PlantRegMap
Method: promoter motif matches that lie in conserved elements or pass the FunTFBS conservation filter

Targets with a functional binding site (FunTFBS) (216):
Araip.0060U, Araip.0AN9G, Araip.0RA9U, Araip.0W7JK, Araip.0WB46, Araip.0XA60, Araip.0Z7H8, Araip.11VE0, Araip.14416, Araip.1647R, Araip.17PG7, Araip.1AR5V, Araip.1D2TW, Araip.1GB59, Araip.1IA8L, Araip.1Y0FU, Araip.1Z3E6, Araip.290GK, Araip.2L7Z5, Araip.2SE5Z, Araip.2TC75, Araip.33CRB, Araip.387TH, Araip.3AC4F, Araip.3J0VQ,
Araip.3KR5V, Araip.3U3N5, Araip.452AM, Araip.49NDK, Araip.4A998, Araip.4DP2E, Araip.4E5JC, Araip.4P0DM, Araip.4SN9W, Araip.4ZH90, Araip.5CZ5R, Araip.5G4NZ, Araip.5SE4P, Araip.61T02, Araip.66VDA, Araip.67C1Y, Araip.6D36H, Araip.6G8ZI, Araip.6K2ZY, Araip.6N5PA, Araip.6PN0N, Araip.71WMA, Araip.750HF, Araip.75B5J, Araip.75MZ6,
Araip.77JQZ, Araip.7I55R, Araip.7K2HV, Araip.7NS8Z, Araip.7U990, Araip.7Y0PA, Araip.81DBN, Araip.8H3LV, Araip.8J6CU, Araip.9152G, Araip.92BTQ, Araip.99I63, Araip.99PA2, Araip.99YGJ, Araip.9FK30, Araip.9J3XI, Araip.9M4C5, Araip.9U5IN, Araip.9WH2N, Araip.9ZW22, Araip.AR8PA, Araip.ATP0U, Araip.B3LWY, Araip.B5XHT, Araip.B7UV1,
Araip.BHV1A, Araip.BNK4F, Araip.C2ULI, Araip.C3S8B, Araip.CFU6K, Araip.CSD26, Araip.CV75M, Araip.D8BPB, Araip.D9ILI, Araip.DJZ2F, Araip.E0XSD, Araip.E31CJ, Araip.EG6E5, Araip.EHB29, Araip.EI0W5, Araip.F1QDC, Araip.F5ZQ4, Araip.F836A, Araip.F8YZF, Araip.F97VI, Araip.FE9N1, Araip.FI5UZ, Araip.FLA0E, Araip.FN0M9, Araip.FR6JP,
Araip.G0VQR, Araip.G1YTA, Araip.GDK5Z, Araip.GHY0P, Araip.GLD4G, Araip.GM6C7, Araip.H235T, Araip.H48EG, Araip.H9YL4, Araip.HEV7G, Araip.HHE4W, Araip.I3Y6R, Araip.I4KCL, Araip.I62VJ, Araip.I90M3, Araip.IB499, Araip.IK3M2, Araip.IP8F5, Araip.J4FSI, Araip.J4GGV, Araip.JDU83, Araip.JM3RT, Araip.JW8ZC, Araip.JXN07, Araip.K1MSZ,
Araip.K4M3Q, Araip.K62H2, Araip.K9XBM, Araip.KDC0M, Araip.L0EI1, Araip.L1TDI, Araip.L2Y6E, Araip.L5QLD, Araip.L7GWC, Araip.L85CE, Araip.LA7GW, Araip.LD7VD, Araip.M2PIY, Araip.M7DV0, Araip.M7Q29, Araip.M9BU1, Araip.MF1JT, Araip.ML8KN, Araip.N3G6M, Araip.NF8C1, Araip.NH0MF, Araip.NH9ZF, Araip.NQY2X, Araip.NXE7U, Araip.P2S3T,
Araip.PB55B, Araip.PF10Q, Araip.PF19Z, Araip.Q1JY0, Araip.Q5431, Araip.Q5VU7, Araip.Q85BX, Araip.Q887A, Araip.Q90NV, Araip.QKB7K, Araip.QL5HT, Araip.QR7NH, Araip.QRE1W, Araip.QRK37, Araip.QU30G, Araip.R39EK, Araip.R6SRV, Araip.RAU96, Araip.RH22Z, Araip.S1TXU, Araip.S2EF1, Araip.S51EU, Araip.S5MPL, Araip.S7W9X, Araip.SG870,
Araip.SHV5V, Araip.SZ4VC, Araip.T4IG6, Araip.TD5L2, Araip.TH8CG, Araip.TSC1G, Araip.TTW3S, Araip.TWV7F, Araip.U1VAJ, Araip.U4S44, Araip.UB7JK, Araip.UD7RQ, Araip.UN40W, Araip.V03QF, Araip.V05JV, Araip.V2ZM1, Araip.V37MH, Araip.V90TX, Araip.VG1UA, Araip.VT49U, Araip.VVI3Z, Araip.VY42Y, Araip.W3QGE, Araip.WG8PF, Araip.WL5P9,
Araip.WQ67S, Araip.WQG5H, Araip.WY8S1, Araip.X8LEZ, Araip.XV5EU, Araip.XY6DA, Araip.Y7ENC, Araip.Y7ZHT, Araip.Y8SEH, Araip.YYX61, Araip.Z35UT, Araip.Z47KN, Araip.Z4ICH, Araip.ZCE2V, Araip.ZIC7C, Araip.ZLC7F

Targets with a motif in a conserved element (944):
Araip.001AN, Araip.0178A, Araip.01FEX, Araip.01GAL, Araip.02980, Araip.02BZC, Araip.02LQ0, Araip.03Q00, Araip.03WTF, Araip.0427K, Araip.054KN, Araip.05GPA, Araip.06TYZ, Araip.09LNU, Araip.0A64E, Araip.0B5V2, Araip.0BF56, Araip.0BT31, Araip.0C3W7, Araip.0D7B5, Araip.0F5DZ, Araip.0N9JC, Araip.0P107, Araip.0P7C7, Araip.0P7RI,
Araip.0S3JI, Araip.0U8TC, Araip.0V849, Araip.0WD88, Araip.0Y0MB, Araip.0Y7SZ, Araip.0Y9WP, Araip.10BCN, Araip.10U6A, Araip.1196H, Araip.11TYZ, Araip.12HCH, Araip.12IR2, Araip.132QM, Araip.13BMY, Araip.13JEH, Araip.13WIP, Araip.142SS, Araip.14HTV, Araip.155L3, Araip.1626V, Araip.16F3N, Araip.1AP9K, Araip.1AT57, Araip.1BW4F,
Araip.1D0VV, Araip.1G3ZP, Araip.1H6XU, Araip.1J1QP, Araip.1K1BT, Araip.1LN4P, Araip.1Q8PX, Araip.1SE0H, Araip.1SZ7Q, Araip.1US6C, Araip.1Y2TY, Araip.1ZZ8Q, Araip.20KB9, Araip.20XDZ, Araip.217TR, Araip.21GKX, Araip.21TG8, Araip.23JXT, Araip.23NB0, Araip.24HPG, Araip.256VQ, Araip.25B03, Araip.25XYW, Araip.26T6F, Araip.277V7,
Araip.29FD2, Araip.29G0V, Araip.29PU4, Araip.29YPW, Araip.2A729, Araip.2A9YP, Araip.2BE6W, Araip.2C4GY, Araip.2G7TD, Araip.2I17C, Araip.2I2P0, Araip.2IF8M, Araip.2JL1R, Araip.2JP01, Araip.2KC4D, Araip.2LX3X, Araip.2M20Z, Araip.2QM99, Araip.2R031, Araip.2R6ZS, Araip.2R8F4, Araip.2T40G, Araip.2V2JU, Araip.2Y7I4, Araip.2YE6G,
Araip.30PP3, Araip.30SVG, Araip.30YP9, Araip.33H23, Araip.33HAG, Araip.34GC5, Araip.36J4Y, Araip.36RIF, Araip.36RMV, Araip.3867I, Araip.3BJ9Q, Araip.3C7F6, Araip.3KE29, Araip.3MU4C, Araip.3PJ33, Araip.3Q3KJ, Araip.3R3Y2, Araip.3V93V, Araip.3VS2F, Araip.3YI3V, Araip.40NG2, Araip.41G2G, Araip.428N7, Araip.42ZS4, Araip.433N9,
Araip.44DMF, Araip.45GIV, Araip.471G5, Araip.47LG0, Araip.47LJN, Araip.486ZT, Araip.4CP33, Araip.4D2JT, Araip.4D681, Araip.4E6MH, Araip.4E7WJ, Araip.4E8PI, Araip.4EU78, Araip.4F069, Araip.4F3WA, Araip.4ID47, Araip.4JF3X, Araip.4JH32, Araip.4M085, Araip.4S8L2, Araip.4US9L, Araip.4V3JQ, Araip.4X4MZ, Araip.4X5QN, Araip.4XG15,
Araip.50RQX, Araip.51XF1, Araip.52W96, Araip.52ZAW, Araip.554QA, Araip.55WJR, Araip.56T7N, Araip.56XNF, Araip.57WAC, Araip.58ESP, Araip.59L2B, Araip.59RAM, Araip.5BR6I, Araip.5C47R, Araip.5DK4S, Araip.5HA3E, Araip.5L3CH, Araip.5M853, Araip.5MC2N, Araip.5MF6L, Araip.5P7RG, Araip.5Q91Q, Araip.601K9, Araip.607JH, Araip.60WFR,
Araip.618IQ, Araip.61NRP, Araip.659LA, Araip.65ILZ, Araip.65N5L, Araip.674KL, Araip.67MRU, Araip.67QKV, Araip.6811R, Araip.68P4Q, Araip.68UDD, Araip.69F5Y, Araip.69UD7, Araip.6A4TW, Araip.6AS3G, Araip.6FH8T, Araip.6G1IH, Araip.6LF2L, Araip.6M76J, Araip.6PA6C, Araip.6PJ8B, Araip.6QX3D, Araip.6S73T, Araip.6VR42, Araip.6W578,
Araip.6ZF0E, Araip.700JM, Araip.70T8A, Araip.738JR, Araip.741WX, Araip.74F08, Araip.74PVC, Araip.75CSJ, Araip.76E63, Araip.76H2I, Araip.77UV5, Araip.78NBR, Araip.791QQ, Araip.79B36, Araip.7B62E, Araip.7F15I, Araip.7F9AX, Araip.7G11P, Araip.7G4BN, Araip.7JX0P, Araip.7KZ68, Araip.7N42P, Araip.7N99V, Araip.7NH1K, Araip.7P43X,
Araip.7Q03W, Araip.7W420, Araip.8074I, Araip.80B25, Araip.80FFF, Araip.80TSX, Araip.818VB, Araip.8195A, Araip.83BUE, Araip.84VJN, Araip.857W8, Araip.85DUV, Araip.868JD, Araip.86AI0, Araip.86BCN, Araip.89KHI, Araip.8A8CL, Araip.8D0IJ, Araip.8EA7I, Araip.8G34G, Araip.8GW84, Araip.8H2JA, Araip.8HV23, Araip.8HX4H, Araip.8J51E,
Araip.8L8DB, Araip.8L8QE, Araip.8M10I, Araip.8Q4R4, Araip.8QE72, Araip.8S6E6, Araip.8SK6T, Araip.8U5LD, Araip.8YU29, Araip.9208M, Araip.9353U, Araip.93JWP, Araip.94H0T, Araip.94H7R, Araip.95AUD, Araip.95PVD, Araip.95Z6M, Araip.960RF, Araip.965E5, Araip.96G7D, Araip.96IDH, Araip.970T6, Araip.97J70, Araip.98G5D, Araip.98N5S,
Araip.9A02E, Araip.9AS7M, Araip.9CB1N, Araip.9D01R, Araip.9J3G5, Araip.9JG3Y, Araip.9JN5W, Araip.9M0VE, Araip.9N06Q, Araip.9NQ1F, Araip.9PT7E, Araip.9Q4GB, Araip.9Q80L, Araip.9S80S, Araip.9U0EZ, Araip.9UR90, Araip.9V70N, Araip.9W0QH, Araip.9WL53, Araip.9ZI1I, Araip.A0AXY, Araip.A11BW, Araip.A16RM, Araip.A17F6, Araip.A1LD0,
Araip.A53CI, Araip.A5Z2M, Araip.A64V4, Araip.A66K6, Araip.A6F54, Araip.A6QXE, Araip.A74X8, Araip.A7H6K, Araip.A8SPT, Araip.A9H3K, Araip.A9HUB, Araip.AEB78, Araip.AL63T, Araip.ANY9A, Araip.AQ014, Araip.AS3YV, Araip.ASC5T, Araip.AWD5S, Araip.AYL5E, Araip.AZ3ZL, Araip.B05YD, Araip.B0QZC, Araip.B1MAT, Araip.B4DCW, Araip.B4PWA,
Araip.B4TBS, Araip.B4VYR, Araip.B5K62, Araip.B73E0, Araip.B817E, Araip.B9BXH, Araip.B9NBT, Araip.BEV83, Araip.BF05V, Araip.BI7J8, Araip.BII8M, Araip.BIY7X, Araip.BJU74, Araip.BN5I1, Araip.BNZ9Z, Araip.BP6MA, Araip.BR64V, Araip.BT1IV, Araip.BV3IB, Araip.BV9QU, Araip.BVD21, Araip.BW3PB, Araip.BY21E, Araip.C1EVE, Araip.C2XFC,
Araip.C397D, Araip.C3PGN, Araip.C4K21, Araip.C56BZ, Araip.C6CID, Araip.C6CNQ, Araip.C70HN, Araip.C7CJL, Araip.C7RM4, Araip.C8XD3, Araip.CA1E1, Araip.CAF5B, Araip.CB4PF, Araip.CBT0Y, Araip.CER5U, Araip.CF2W6, Araip.CG9IF, Araip.CH27Q, Araip.CIA8W, Araip.CK179, Araip.CL09E, Araip.CM6IQ, Araip.CM89P, Araip.CMJ7K, Araip.CNS24,
Araip.CRY2M, Araip.CRZ51, Araip.CW9M8, Araip.CWJ8Y, Araip.CY2HW, Araip.D1B6K, Araip.D1KMK, Araip.D1TZE, Araip.D5S7B, Araip.D6RPU, Araip.D6XCT, Araip.D8K5Y, Araip.D9BED, Araip.DA59X, Araip.DD35U, Araip.DHN5F, Araip.DJ6EE, Araip.DK9DJ, Araip.DM145, Araip.DM29G, Araip.DM6MI, Araip.DR3UJ, Araip.DS8J6, Araip.DT0G1, Araip.DT0PI,
Araip.DTX6D, Araip.DZ2SG, Araip.E13W5, Araip.E1NZL, Araip.E23GM, Araip.E24Q0, Araip.E2JWL, Araip.E490N, Araip.E5NHA, Araip.E7R80, Araip.E7V5R, Araip.E8X3Y, Araip.EF01V, Araip.ELR5W, Araip.ENB6Y, Araip.EPG9T, Araip.ESM1V, Araip.ESP4F, Araip.ETF0W, Araip.EW0MC, Araip.F18V2, Araip.F3SVI, Araip.F53Y0, Araip.F60X2, Araip.F83BZ,
Araip.F8I62, Araip.FB3KF, Araip.FDN2A, Araip.FFR9F, Araip.FHU1K, Araip.FL5N3, Araip.FL5PZ, Araip.FM4II, Araip.FMD15, Araip.FPJ1M, Araip.FR39D, Araip.FSR01, Araip.FSZ22, Araip.FV5CP, Araip.FW7GM, Araip.FW7VB, Araip.FZQ92, Araip.FZT22, Araip.G04W3, Araip.G07GI, Araip.G0GUG, Araip.G2FC5, Araip.G2G14, Araip.G33UP, Araip.G5HUL,
Araip.G60FY, Araip.G8F4I, Araip.G992G, Araip.G9X29, Araip.GB1UZ, Araip.GCJ0X, Araip.GEB4W, Araip.GFY66, Araip.GHD8H, Araip.GHK6Z, Araip.GI3ES, Araip.GJ5QE, Araip.GJE9Q, Araip.GKA2M, Araip.GMJ7H, Araip.GTX28, Araip.GU37A, Araip.GX2KE, Araip.GY33B, Araip.GYF30, Araip.H0FRD, Araip.H1XGE, Araip.H37D8, Araip.H39JI, Araip.H3ANA,
Araip.H4AQC, Araip.H5JKU, Araip.H5RES, Araip.H5UA4, Araip.H63VP, Araip.H6W7F, Araip.H8FLS, Araip.H8LGQ, Araip.H8PD8, Araip.H8RD1, Araip.H8W0A, Araip.H9FRA, Araip.H9MP3, Araip.H9ZQS, Araip.H9ZRK, Araip.HC9B9, Araip.HCG81, Araip.HD6HE, Araip.HDJ4D, Araip.HFG0I, Araip.HGD3E, Araip.HI4QY, Araip.HIJ9F, Araip.HIP50, Araip.HKY3P,
Araip.HKY4A, Araip.HP15M, Araip.HS258, Araip.HSJ2F, Araip.HT0UB, Araip.HX6JA, Araip.I0RG1, Araip.I113W, Araip.I1474, Araip.I19GZ, Araip.I1BRI, Araip.I3S7Y, Araip.I42G5, Araip.ID8PQ, Araip.II3W5, Araip.IL0KC, Araip.ILM7Y, Araip.IML8N, Araip.INZ27, Araip.IP2RD, Araip.IV0J9, Araip.IVP6L, Araip.IW1QB, Araip.IW8EP, Araip.J0010,
Araip.J1DDL, Araip.J2TT7, Araip.J2UGU, Araip.J39B9, Araip.J3PFK, Araip.J3RM3, Araip.J49D4, Araip.J4H4B, Araip.J57WK, Araip.J6NP3, Araip.JB4PG, Araip.JBD0U, Araip.JDL4L, Araip.JG02H, Araip.JG79U, Araip.JH1AW, Araip.JII3A, Araip.JJ8XP, Araip.JL074, Araip.JR7JD, Araip.JRQ56, Araip.JS7DG, Araip.JS7FE, Araip.JTV7J, Araip.JU295,
Araip.JU6IQ, Araip.JY0EG, Araip.K0390, Araip.K34KC, Araip.K3BNF, Araip.K4U0Q, Araip.K79DU, Araip.K890U, Araip.K8MF5, Araip.K97LY, Araip.K9BQM, Araip.KA626, Araip.KBA16, Araip.KBU2Q, Araip.KDH9N, Araip.KF2FW, Araip.KHE52, Araip.KL1XX, Araip.KL306, Araip.KL5K9, Araip.KL8XY, Araip.KLE92, Araip.KLZ0I, Araip.KM0ZG, Araip.KPI1D,
Araip.KQB7B, Araip.KR02V, Araip.KR9JU, Araip.KRJ6V, Araip.KS112, Araip.KS91F, Araip.KT1AZ, Araip.KUX8J, Araip.KX9AL, Araip.L0UD1, Araip.L0Y1W, Araip.L11FI, Araip.L1MJA, Araip.L1T1H, Araip.L2A6C, Araip.L3XV2, Araip.L5ERK, Araip.L5G41, Araip.L8C5I, Araip.L8N15, Araip.L8U1N, Araip.L9HT2, Araip.LBW0X, Araip.LC7HI, Araip.LF0TY,
Araip.LH5JH, Araip.LMI31, Araip.LN2YF, Araip.LNG41, Araip.LQ35J, Araip.LS3Z2, Araip.LUZ5E, Araip.LVU2P, Araip.LVV0R, Araip.LZ05E, Araip.LZX9U, Araip.M0I7V, Araip.M0N7G, Araip.M0S48, Araip.M1B8E, Araip.M32YC, Araip.M3BQV, Araip.M4152, Araip.M4RZI, Araip.M6017, Araip.M68GH, Araip.M6QF5, Araip.M7KCZ, Araip.M7KNZ, Araip.M7RY3,
Araip.MF65Y, Araip.MGZ00, Araip.MHZ9E, Araip.MI2SQ, Araip.MIQ0Q, Araip.MP5X1, Araip.MTW6U, Araip.N22XI, Araip.N2RI1, Araip.N54GH, Araip.N5EVR, Araip.N6QX9, Araip.N79HS, Araip.N7P6W, Araip.N8EGT, Araip.N8G27, Araip.N8W87, Araip.N9SL3, Araip.NA2UP, Araip.NB8V5, Araip.NCB88, Araip.ND5LY, Araip.ND6Q8, Araip.NE66Z, Araip.NEM0P,
Araip.NI3BX, Araip.NJ2E3, Araip.NJS1U, Araip.NMT69, Araip.NNB7W, Araip.NV83U, Araip.NVY07, Araip.NW5QC, Araip.NWE5V, Araip.NX83U, Araip.NY7WK, Araip.P095Q, Araip.P152R, Araip.P1J2H, Araip.P1SQD, Araip.P224D, Araip.P3GYJ, Araip.P3PV3, Araip.P3W82, Araip.P76ZD, Araip.P87L9, Araip.P89J0, Araip.P9JZA, Araip.P9L37, Araip.PA4LD,
Araip.PB4HL, Araip.PC89C, Araip.PCB11, Araip.PE92M, Araip.PF3VR, Araip.PF4UF, Araip.PG50R, Araip.PGQ7W, Araip.PJ16E, Araip.PK50H, Araip.PKN8E, Araip.PNR1L, Araip.PUP5G, Araip.PV72A, Araip.PYU91, Araip.Q03WN, Araip.Q0ACF, Araip.Q149A, Araip.Q4PPE, Araip.Q4X0U, Araip.Q67PW, Araip.Q806M, Araip.Q896X, Araip.Q8K1J, Araip.Q9BA1,
Araip.Q9TXX, Araip.QAE2B, Araip.QF21H, Araip.QJ34P, Araip.QJ6DW, Araip.QKC0U, Araip.QQ9AR, Araip.QW087, Araip.QXV18, Araip.QYM9W, Araip.R4ECT, Araip.R54U3, Araip.R56T8, Araip.R5FYB, Araip.R5H3D, Araip.R6E21, Araip.R70ID, Araip.R79KU, Araip.R7T2B, Araip.R8J7P, Araip.R8M5X, Araip.R8SCL, Araip.RA9BV, Araip.RAS20, Araip.RB7C2,
Araip.RB8ZN, Araip.RBN7C, Araip.RE1MJ, Araip.RET87, Araip.RFU5U, Araip.RG230, Araip.RH0HE, Araip.RP0ET, Araip.RP4NC, Araip.RQN0M, Araip.RR7BI, Araip.RRZ48, Araip.RT14Y, Araip.RW9UY, Araip.RWJ5V, Araip.RXY4E, Araip.RYB1C, Araip.RZ21P, Araip.S04QV, Araip.S08DG, Araip.S0YZI, Araip.S32DX, Araip.S41HQ, Araip.S43AV, Araip.S4HBM,
Araip.S4KNL, Araip.S4N03, Araip.S5Q3A, Araip.S7427, Araip.S7GMF, Araip.S8H7F, Araip.S94FA, Araip.SD1KN, Araip.SH9B1, Araip.SHT3U, Araip.SMI4I, Araip.SMP1A, Araip.SSU86, Araip.SV39M, Araip.SVY57, Araip.SXR6S, Araip.T09RD, Araip.T0P1U, Araip.T0SF0, Araip.T1644, Araip.T47GF, Araip.T6NVV, Araip.T7036, Araip.T7RN5, Araip.T8U1E,
Araip.T90L8, Araip.TAN4A, Araip.TE0TX, Araip.TG9X9, Araip.TGK8L, Araip.TK8K9, Araip.TLL5M, Araip.TLW99, Araip.TP6H4, Araip.TPJ9B, Araip.TRR5D, Araip.TSY02, Araip.TT3Z4, Araip.TTH4T, Araip.TY0R4, Araip.TY4ZB, Araip.TYP6R, Araip.U0J7M, Araip.U0RGK, Araip.U14XR, Araip.U15G0, Araip.U2S9Q, Araip.U3PSH, Araip.U3WWR, Araip.U451Y,
Araip.U6ER1, Araip.U701X, Araip.U7ABL, Araip.U7YWR, Araip.UB4NA, Araip.UD1ML, Araip.UDG0W, Araip.UGC3H, Araip.UKG53, Araip.UKM5Q, Araip.UMP2F, Araip.UQ44M, Araip.UR5EQ, Araip.UT1GL, Araip.UU0JS, Araip.UX8AJ, Araip.V0G3S, Araip.V0S9Z, Araip.V1X37, Araip.V284D, Araip.V29F9, Araip.V2R6Y, Araip.V3GZS, Araip.V3I23, Araip.V3PYV,
Araip.V4857, Araip.V4DDW, Araip.V57W5, Araip.V8K8B, Araip.V9KXJ, Araip.VAZ0T, Araip.VB5GM, Araip.VC2I3, Araip.VD8PY, Araip.VJB81, Araip.VL8VM, Araip.VN0JI, Araip.VQV8F, Araip.VU1G7, Araip.VYF9M, Araip.W0MG3, Araip.W0R6D, Araip.W3HL3, Araip.W3TWU, Araip.W4QF8, Araip.W5ZI5, Araip.W6JMB, Araip.W7TM3, Araip.W7X5A, Araip.WAG44,
Araip.WCW62, Araip.WG7TH, Araip.WHD06, Araip.WKG50, Araip.WP8Q7, Araip.WQT6M, Araip.WR84Y, Araip.WT0GZ, Araip.X0F2S, Araip.X17SE, Araip.X3830, Araip.X599V, Araip.X6HKJ, Araip.X7U4U, Araip.X7Z10, Araip.X8TMK, Araip.X9PEU, Araip.X9ZVN, Araip.XA5NF, Araip.XB73L, Araip.XC3H4, Araip.XJ0Z4, Araip.XPK3R, Araip.XR0N6, Araip.XSE9C,
Araip.XV55P, Araip.XVS2X, Araip.XW90E, Araip.XWH99, Araip.XX1LT, Araip.Y0G52, Araip.Y1DIL, Araip.Y1FTM, Araip.Y2KG3, Araip.Y3MEG, Araip.Y3WHU, Araip.Y64TL, Araip.Y6FTL, Araip.Y6K7H, Araip.Y6W0P, Araip.Y6Y6Q, Araip.Y8BCN, Araip.Y8ZSK, Araip.Y99NT, Araip.YCI5J, Araip.YD4UT, Araip.YFG6L, Araip.YFN5K, Araip.YH2FD, Araip.YHZ7S,
Araip.YI4I1, Araip.YN2H3, Araip.YNU3V, Araip.YP44K, Araip.YRA5M, Araip.YS3X1, Araip.YTI2L, Araip.YW29A, Araip.YX64B, Araip.YZ3PK, Araip.YZI83, Araip.Z05ZQ, Araip.Z17SR, Araip.Z1ECP, Araip.Z2GVC, Araip.Z39NZ, Araip.Z3DDK, Araip.Z436N, Araip.Z4SA7, Araip.Z60CR, Araip.Z6S2H, Araip.Z6T03, Araip.Z7AHD, Araip.Z8XGI, Araip.ZDT79,
Araip.ZEF2F, Araip.ZGK4D, Araip.ZI6SJ, Araip.ZK7F1, Araip.ZKH0K, Araip.ZKI33, Araip.ZL4W1, Araip.ZM8I6, Araip.ZMB5P, Araip.ZMG0J, Araip.ZP0K9, Araip.ZPW0R, Araip.ZSM5V, Araip.ZV710, Araip.ZVU0Z, Araip.ZWD56, Araip.ZWZ8M, Araip.ZZ0CE, Araip.ZZ5S6

Regulon: Araip.993UZ targets
